Organism: Solanum tuberosum
Source: MapMan bin assignment (Mercator4 v7, UniTato)

Genes assigned to this bin (1):
- Soltu.DM.09G013030

MapMan bin: Protein translocation > chloroplast > inner envelope TIC translocation system > translocation channel *(Tic110)
Identifier: 23.1.3.2
Parent bin: Protein translocation > chloroplast > inner envelope TIC translocation system
